EMBL GEMs Cyclobacterium lianum CGMCC 1 6102: Nucleotide Metabolism
Organism: Cyclobacterium lianum CGMCC 1 6102
3 reactions and 3 genes.
The model file names no subsystems; reactions are grouped by the subsystem or pathway that their identifiers have in BiGG, VMH, KEGG or MetaCyc, so a group may be only a fragment of its pathway.

reaction | equation | compartment | EC | gene rule | PMID
ADK2: Adenylate kinase (Inorganic triphosphate) | AMP + Inorganic triphosphate <-> ADP + Diphosphate | cytosol | 2.7.4.3 | WP_073092413.1 | -
CMPDAi: CMP deaminase | CMP + H+ + H2O -> Ammonium + UMP | cytosol | 3.5.4.12 | WP_073096999.1 | -
CTPS1: CTP synthase  NH3 | ATP + Ammonium + UTP -> ADP + CTP + 2 H+ + Phosphate | cytosol | 6.3.4.2 | WP_073097465.1 | -